Organism: Diaphorina citri. Proteins placed by automatic annotation (unreviewed entries).

Sub-pathway: UMP from uridine
Step 1 of 1: uridine/cytidine kinase (EC 2.7.1.48). Genes: LOC103510044 (A0A3Q0IUR0)
  uridine + ATP = UMP + ADP + H(+) [RHEA:16825]
  cytidine + ATP = CMP + ADP + H(+) [RHEA:24674]

Pathway: UMP biosynthesis via salvage pathway (pyrimidine metabolism) in Diaphorina citri.
